Pathway: One carbon pool by folate - Comamonas odontotermitis
KEGG pathway codo00670
Organism: Comamonas odontotermitis (Prokaryotes > Bacteria > Betaproteobacteria > Comamonas)
Projected from a reference pathway through KEGG orthologs, so not all of it need apply to this organism.
Class: Metabolism > Metabolism of cofactors and vitamins

[C1-unit interconversion, prokaryotes (module M00140, partly present)]
1) Tetrahydrofolate <=> 5,10-Methylenetetrahydrofolate. 5,10-Methylenetetrahydrofolate + Glycine + H2O <=> Tetrahydrofolate + L-Serine (R00945, EC 2.1.2.1). Catalysed by glycine hydroxymethyltransferase: LAD35_14220.
2) 5,10-Methylenetetrahydrofolate <=> 5,10-Methenyltetrahydrofolate. 5,10-Methylenetetrahydrofolate + NADP+ <=> 5,10-Methenyltetrahydrofolate + NADPH (R01220, EC 1.5.1.5). Catalysed by methylenetetrahydrofolate dehydrogenase (NADP+) / methenyltetrahydrofolate cyclohydrolase: folD (LAD35_10125).
3) 5,10-Methenyltetrahydrofolate <=> 10-Formyltetrahydrofolate. 5,10-Methenyltetrahydrofolate + H2O <=> 10-Formyltetrahydrofolate + H+ (R01655, EC 3.5.4.9). Catalysed by methylenetetrahydrofolate dehydrogenase (NADP+) / methenyltetrahydrofolate cyclohydrolase: folD.
4) 10-Formyltetrahydrofolate <=> Tetrahydrofolate. Reaction R00943. No gene is listed for this step.

[Methionine degradation (module M00035, partly present)]
1) L-Methionine => S-Adenosyl-L-methionine. Orthophosphate + Diphosphate + S-Adenosyl-L-methionine <=> ATP + L-Methionine + H2O (R00177, EC 2.5.1.6). Catalysed by S-adenosylmethionine synthetase: metK (LAD35_17635).
2) S-Adenosyl-L-methionine => S-Adenosyl-L-homocysteine. Reaction R04858. No gene is listed for this step.
3) S-Adenosyl-L-homocysteine => L-Homocysteine. S-Adenosyl-L-homocysteine + H2O <=> Adenosine + L-Homocysteine (R00192, EC 3.13.2.1). Catalysed by adenosylhomocysteinase: ahcY (LAD35_18300).
4) L-Serine + L-Homocysteine => L-Cystathionine. Reaction R01290. No gene is listed for this step.

[Further reactions]
* 5-Methyltetrahydrofolate <=> Tetrahydrofolate. 5-Methyltetrahydrofolate + L-Homocysteine <=> Tetrahydrofolate + L-Methionine (R00946, EC 2.1.1.13). Catalysed by 5-methyltetrahydrofolate--homocysteine methyltransferase: LAD35_00725, metH (LAD35_01045).
* Tetrahydrofolate <=> 5,10-Methylenetetrahydrofolate. [Protein]-S8-aminomethyldihydrolipoyllysine + Tetrahydrofolate <=> Dihydrolipoylprotein + 5,10-Methylenetetrahydrofolate + Ammonia (R04125, EC 2.1.2.10). Catalysed by glycine cleavage system T protein (aminomethyltransferase): gcvT (LAD35_11680).
* 5,10-Methylenetetrahydrofolate <=> Dihydrofolate. dUMP + 5,10-Methylenetetrahydrofolate <=> Dihydrofolate + dTMP (R02101, EC 2.1.1.45). Catalysed by thymidylate synthase: LAD35_14290.
* Dihydrofolate <=> Tetrahydrofolate. Tetrahydrofolate + NAD+ <=> Dihydrofolate + NADH + H+ (R00936, EC 1.5.1.3). Catalysed by dihydrofolate reductase: LAD35_07285.
* Dihydrofolate <=> Tetrahydrofolate. Tetrahydrofolate + NADP+ <=> Dihydrofolate + NADPH + H+ (R00939, EC 1.5.1.3). Catalysed by dihydrofolate reductase: LAD35_07285.
* 5,10-Methylenetetrahydrofolate => 5-Methyltetrahydrofolate. 5-Methyltetrahydrofolate + NAD+ <=> 5,10-Methylenetetrahydrofolate + NADH + H+ (R07168, EC 1.5.1.54). Catalysed by methylenetetrahydrofolate reductase (NADH): metF (LAD35_18290).
* 5,10-Methenyltetrahydrofolate => Folinic acid. Folinic acid <=> 5,10-Methenyltetrahydrofolate + H2O (R02300, EC 2.1.2.10). Catalysed by glycine cleavage system T protein (aminomethyltransferase): gcvT.
* Folinic acid => 5,10-Methenyltetrahydrofolate. ATP + Folinic acid + H+ <=> ADP + Orthophosphate + 5,10-Methenyltetrahydrofolate (R02301, EC 6.3.3.2). Catalysed by 5-formyltetrahydrofolate cyclo-ligase: LAD35_20905.
* 5,10-Methenyltetrahydrofolate => Tetrahydrofolate. 5'-Phosphoribosylglycinamide + 5,10-Methenyltetrahydrofolate + H2O <=> 5'-Phosphoribosyl-N-formylglycinamide + Tetrahydrofolate (R04326, EC 2.1.2.2). Catalysed by phosphoribosylglycinamide formyltransferase 1: purN (LAD35_16660).
* 10-Formyltetrahydrofolate => Tetrahydrofolate. 10-Formyltetrahydrofolate + H2O <=> Formate + Tetrahydrofolate (R00944, EC 3.5.1.10). Catalysed by formyltetrahydrofolate deformylase: purU (LAD35_19045).
* 10-Formyltetrahydrofolate <=> Tetrahydrofolate. 10-Formyltetrahydrofolate + 5'-Phosphoribosylglycinamide <=> Tetrahydrofolate + 5'-Phosphoribosyl-N-formylglycinamide (R04325, EC 2.1.2.2). Catalysed by phosphoribosylglycinamide formyltransferase 1: purN.
* 10-Formyltetrahydrofolate <=> Tetrahydrofolate. 10-Formyltetrahydrofolate + 1-(5'-Phosphoribosyl)-5-amino-4-imidazolecarboxamide <=> Tetrahydrofolate + 1-(5'-Phosphoribosyl)-5-formamido-4-imidazolecarboxamide (R04560, EC 2.1.2.3). Catalysed by phosphoribosylaminoimidazolecarboxamide formyltransferase / IMP cyclohydrolase: purH (LAD35_03590).
* Folate => Tetrahydrofolate. Tetrahydrofolate + 2 NAD+ <=> Folate + 2 NADH + 2 H+ (R00937, EC 1.5.1.3). Catalysed by dihydrofolate reductase: LAD35_07285.
* Folate => Tetrahydrofolate. Tetrahydrofolate + 2 NADP+ <=> Folate + 2 NADPH + 2 H+ (R00940, EC 1.5.1.3). Catalysed by dihydrofolate reductase: LAD35_07285.
* Folate <=> Dihydrofolate. Dihydrofolate + NAD+ <=> Folate + NADH + H+ (R02235, EC 1.5.1.3). Catalysed by dihydrofolate reductase: LAD35_07285.
* Folate <=> Dihydrofolate. Dihydrofolate + NADP+ <=> Folate + NADPH + H+ (R02236, EC 1.5.1.3). Catalysed by dihydrofolate reductase: LAD35_07285.

[Other genes on the map]
* gcvP (LAD35_11690): aminomethyl-transferring glycine dehydrogenase [K00281; EC 1.4.4.2]
* lpdA (LAD35_07690): dihydrolipoyl dehydrogenase [K00382; EC 1.8.1.4]
* lpdA (LAD35_10100): dihydrolipoyl dehydrogenase [K00382; EC 1.8.1.4]
* gcvH (LAD35_11685): glycine cleavage system protein GcvH [K02437]

[Modules complete in this genome]
* Tetrahydrofolate biosynthesis, GTP => THF (M00126)
* Glycine cleavage system (M00621)
